MapMan bin: Secondary metabolism > terpenoids > methylerythritol phosphate (MEP) pathway > 1-deoxy-d-xylulose 5-phosphate import > D-xylulose 5-phosphate transporter
Species: Coffea canephora
Database: MapMan bin assignment (PLAZA 5.0)
Identifier: 9.1.2.1.2
Parent bin: Secondary metabolism > terpenoids > methylerythritol phosphate (MEP) pathway > 1-deoxy-d-xylulose 5-phosphate import

Genes assigned to this bin (1):
- Cc05_g03120
